Malonyl-CoA biosynthesis in Brucella thiophenivorans

Class: Lipid metabolism. Proteins placed by automatic annotation (unreviewed entries).

Sub-pathway: malonyl-CoA from acetyl-CoA
Step 1 of 1: biotin carboxylase (EC 6.3.4.14). Genes: accC (CEV31_2355, A0A256FW07)
  N(6)-biotinyl-L-lysyl-[protein] + hydrogencarbonate + ATP = N(6)-carboxybiotinyl-L-lysyl-[protein] + ADP + phosphate + H(+) [RHEA:13501]
Step 1 of 1: acetyl-CoA carboxytransferase (EC 2.1.3.15). Genes: accD (CEV31_1128, A0A256FY97), accA (CEV31_1032, A0A256G103)
  N(6)-carboxybiotinyl-L-lysyl-[protein] + acetyl-CoA = N(6)-biotinyl-L-lysyl-[protein] + malonyl-CoA [RHEA:54728]
